# Nitrogen metabolism - Entomomonas asaccharolytica
KEGG pathway eaz00910
Organism: Entomomonas asaccharolytica (Prokaryotes > Bacteria > other Gammaproteobacteria > Entomomonas)
Genes are placed on KEGG's reference pathway by orthology. The organism may not use every step.
Class: Metabolism > Energy metabolism

## Dissimilatory nitrate reduction, nitrate => ammonia (module M00530, partly present)
1. Nitrate => Nitrite. Nitrite + Acceptor + H2O <=> Nitrate + Reduced acceptor (R00798, EC 1.7.99.-). Catalysed by nitrate reductase / nitrite oxidoreductase, alpha subunit: JHT90_05875; nitrate reductase / nitrite oxidoreductase, beta subunit: narH (JHT90_05870); nitrate reductase gamma subunit: narI (JHT90_05860). Alternatively: Nitrate + Hydroquinone <=> Nitrite + Quinone + H2O (R09497, EC 1.7.5.1). Catalysed by nitrate reductase / nitrite oxidoreductase, alpha subunit: JHT90_05875; nitrate reductase / nitrite oxidoreductase, beta subunit: narH; nitrate reductase gamma subunit: narI.
2. Nitrite => Ammonia. Reaction R00787 or R05712. No gene is listed for this step.

## Further reactions
- Ammonia => L-Glutamine. ATP + L-Glutamate + Ammonia <=> ADP + Orthophosphate + L-Glutamine (R00253, EC 6.3.1.2). Catalysed by glutamine synthetase: JHT90_01035, glnA (JHT90_02290), JHT90_10905.
- L-Glutamate <=> Ammonia. L-Glutamate + NAD+ + H2O <=> 2-Oxoglutarate + Ammonia + NADH + H+ (R00243, EC 1.4.1.2). Catalysed by glutamate dehydrogenase: JHT90_03025.
- L-Glutamate <=> Ammonia. L-Glutamate + NADP+ + H2O <=> 2-Oxoglutarate + Ammonia + NADPH + H+ (R00248, EC 1.4.1.13). Catalysed by glutamate synthase (NADPH) large chain: gltB (JHT90_01300); glutamate synthase (NADPH) small chain: JHT90_01295.
- L-Glutamine => L-Glutamate. 2 L-Glutamate + NADP+ <=> L-Glutamine + 2-Oxoglutarate + NADPH + H+ (R00114, EC 1.4.1.13). Catalysed by glutamate synthase (NADPH) large chain: gltB; glutamate synthase (NADPH) small chain: JHT90_01295.
- CO2 => HCO3-. HCO3- + H+ <=> CO2 + H2O (R10092, EC 4.2.1.1). Catalysed by carbonic anhydrase: JHT90_03710; carbonic anhydrase: JHT90_02845.
- Hydroxylamine => Ammonia. Ammonia + NAD+ + H2O <=> Hydroxylamine + NADH + H+ (R00143, EC 1.7.99.1). Catalysed by hydroxylamine reductase: hcp (JHT90_07065).
- 2-Nitropropane => Nitrite. Ethylnitronate + Oxygen + Reduced FMN <=> Acetaldehyde + Nitrite + FMN + H2O (R00025, EC 1.13.12.16). Catalysed by nitronate monooxygenase: JHT90_11390.

## Other genes on the map
- JHT90_05880: NarK family nitrate/nitrite MFS transporter [K02575]
- JHT90_05885: NarK/NasA family nitrate transporter [K02575]
